MapMan bin: Cell division > meiotic recombination > DNA strand exchange > RPA presynaptic filament assembly factor complex > component RPA3
Species: Chenopodium quinoa
Database: MapMan bin assignment (MapMan store resource 546)
Identifier: 13.3.4.4.3
Parent bin: Cell division > meiotic recombination > DNA strand exchange > RPA presynaptic filament assembly factor complex

Genes assigned to this bin (2):
- aur62030671-ra
- aur62041784-ra
